A KEGG organism pathway
Organism: Vulpes vulpes (red fox) (Eukaryotes > Animals > Mammals > Carnivora)
Genes are placed on KEGG's reference pathway by orthology. The organism may not use every step.

Interactions and regulation (reference wiring, genes placed by orthology):
PTCH1 inhibits SMO.
SMURF1/SMURF2 activates PTCH1.
STK36 inhibits SUFU.
GRK5/GRK4/GRK6 activates SMO by phosphorylation.
PRKACA/PRKACB activates SMO by phosphorylation.
CSNK1A1 group (CSNK1A1, CSNK1G3, CSNK1G1, CSNK1G2, 112908688 [CSNK1E]) activates SMO by phosphorylation.

Genes:
GSK3B (112913469): glycogen synthase kinase-3 beta isoform X1 [K03083; EC 2.7.11.26]
SKP1 (112917057): S-phase kinase-associated protein 1 [K03094]
CUL1 (112934801): cullin-1 [K03347]
BTRC (112915141): F-box/WD repeat-containing protein 1A isoform X1 [K03362]
FBXW11 (112926170): F-box/WD repeat-containing protein 11 isoform X1 [K03362]
RBX1 (112934005): E3 ubiquitin-protein ligase RBX1 isoform X1 [K03868; EC 2.3.2.32]
CUL3 (112925537): cullin-3 isoform X1 [K03869]
PRKACA (112908063): cAMP-dependent protein kinase catalytic subunit alpha [K04345; EC 2.7.11.11]
PRKACB (112924478): cAMP-dependent protein kinase catalytic subunit beta isoform X1 [K04345; EC 2.7.11.11]
BMP4 (112921419): bone morphogenetic protein 4 [K04662]
SMURF1 (112910026): E3 ubiquitin-protein ligase SMURF1 isoform X1 [K04678; EC 2.3.2.26]
SMURF2 (112920646): E3 ubiquitin-protein ligase SMURF2 [K04678; EC 2.3.2.26]
PTCH1 (112908731): patched 1 [K06225]
SMO (112928976): smoothened [K06226]
STK36 (112922547): serine/threonine-protein kinase 36 isoform X1 [K06228; EC 2.7.11.1]
SUFU (112915478): suppressor of fused [K06229]
GRK5 (112916590): G protein-coupled receptor kinase 5 isoform X1 [K08291; EC 2.7.11.16]
GRK4 (112920421): G protein-coupled receptor kinase 4 isoform X1 [K08291; EC 2.7.11.16]
GRK6 (112925482): G protein-coupled receptor kinase 6 isoform X1 [K08291; EC 2.7.11.16]
CSNK1A1 (112927455): casein kinase I isoform X1 [K08957; EC 2.7.11.1]
CSNK1G3 (112917133): casein kinase I isoform X1 [K08958; EC 2.7.11.1]
CSNK1G1 (112925164): casein kinase I isoform X1 [K08958; EC 2.7.11.1]
CSNK1G2 (112935529): casein kinase I [K08958; EC 2.7.11.1]
112908688: casein kinase I isoform X1 [K08960; EC 2.7.11.1]
EN2 (112916330): homeobox protein engrailed [K09319]
SPOPL (112909577): speckle-type POZ protein-like isoform X1 [K10523]
SPOP (112917845): speckle-type POZ protein [K10523]
HHAT (112907133): protein-cysteine N-palmitoyltransferase HHAT [K24678; EC 2.3.1.-]
DISP1 (112912072): protein dispatched 1 [K24680]

This pathway is Hedgehog signaling pathway - fly - Vulpes vulpes (red fox).
KEGG pathway vvp04341
Class: Environmental Information Processing > Signal transduction

Hedgehog (Hh) signaling plays essential roles in embryonic development and adult tissue homeostasis. It is first elucidated by genetic studies in Drosophila and the core of the Hh signaling pathway is conserved in evolution. The Hh signaling components include an important complex composed of Cos2, Fu, SuFu and Ci. In the absence of Hh, Ptc inhibits Smo and the complex promotes the formation of the Ci's repressor form CiR. In the presentation of Hh, binding Hh to Ptc relieves Smo repression, which results in Ci's activation and then the increased transcription of Hh target genes in the nucleus.
